# Nicotinate and nicotinamide metabolism - Plasmodium falciparum 3D7
KEGG pathway pfa00760
Organism: Plasmodium falciparum 3D7 (Eukaryotes > Protists > Alveolates > Apicomplexans)
Genes are placed on KEGG's reference pathway by orthology. The organism may not use every step.
Class: Metabolism > Metabolism of cofactors and vitamins

[Reactions]
- Deamino-NAD+ => NAD+. ATP + Deamino-NAD+ + L-Glutamine + H2O <=> AMP + Diphosphate + NAD+ + L-Glutamate (R00257, EC 6.3.5.1). Catalysed by NAD+ synthase (glutamine-hydrolysing): PF3D7_0926700.
- Nicotinate D-ribonucleotide <=> Nicotinate. Nicotinate D-ribonucleotide + Diphosphate + ADP + Orthophosphate <=> Nicotinate + 5-Phospho-alpha-D-ribose 1-diphosphate + ATP + H2O + H+ (R01724, EC 6.3.4.21). Catalysed by nicotinate phosphoribosyltransferase: PF3D7_0629100.
- Nicotinate D-ribonucleotide => Nicotinate D-ribonucleoside. Nicotinate D-ribonucleotide + H2O <=> Nicotinate D-ribonucleoside + Orthophosphate (R03346, EC 3.1.3.-). Catalysed by IMP and pyridine-specific 5'-nucleotidase: PF3D7_1206100.
- NAD+ => NADP+. ATP + NAD+ <=> ADP + NADP+ (R00104, EC 2.7.1.23). Catalysed by NAD+ kinase: PF3D7_0913300.
- NAD+ <=> NADP+. NADPH + NAD+ <=> NADP+ + NADH (R00112, EC 1.6.1.1). Catalysed by NAD(P) transhydrogenase: PF3D7_1453500.
- Nicotinamide D-ribonucleotide => Nicotinamide-beta-riboside. Nicotinamide D-ribonucleotide + H2O <=> Nicotinamide-beta-riboside + Orthophosphate (R02323, EC 3.1.3.-). Catalysed by IMP and pyridine-specific 5'-nucleotidase: PF3D7_1206100.

[Compounds on the reference map, across all species]
NAD+; NADP+; Pyruvate; Succinate; L-Aspartate; Glycerone phosphate; Fumarate; Nicotinamide; Propanoate; Succinate semialdehyde; Nicotinate; 4-Aminobutanoate; Nicotinamide D-ribonucleotide; Nicotine; Deamino-NAD+; 2,3-Dimethylmaleate; 6-Hydroxynicotinate; (S)-6-Hydroxynicotine; 2,5-Dihydroxypyridine; Nicotinate D-ribonucleotide; 6-Hydroxypseudooxynicotine; Maleic acid; Maleamate; Methylitaconate; 1-Methylnicotinamide; 2-Methyleneglutarate; (R)-6-Hydroxynicotine; 2,6-Dihydroxypyridine; Nicotinamide-beta-riboside; 2,3,6-Trihydroxypyridine; (2R,3S)-2,3-Dimethylmalate; Quinolinate; 6-Oxo-1,4,5,6-tetrahydronicotinate; Nicotinurate; Iminoaspartate; Nicotinate D-ribonucleoside; N1-Methyl-2-pyridone-5-carboxamide; N1-Methyl-4-pyridone-5-carboxamide; 1-Methylpyrrolinium; 2,6-Dihydroxynicotinate; 2,6-Dihydroxypseudooxynicotine; 4-Methylaminobutyrate; 2,6-Dihydroxy-N-methylmyosmine; Blue pigment; 2-Formylglutarate; (R)-Nicotine; (S)-2-(Hydroxymethyl)glutarate; N-Formylmaleamic acid; 4-Oxo-1-(3-pyridyl)-1-butanone; 3-Succinoylpyridine; 6-Hydroxy-3-succinoylpyridine; Pseudooxynicotine; 3,3'-Bipyridine-2,2',5,5',6,6'-hexol; 5-(N-Methyl-4,5-dihydro-1H-pyrrol-2-yl)pyridin-2-ol; N-Methylmyosmine

[Related pathways]
- Citrate cycle (TCA cycle); Alanine, aspartate and glutamate metabolism; Tryptophan metabolism; Pyruvate metabolism

[References]
- BEHRMAN EJ and STANIER RY. The bacterial oxidation of nicotinic acid. J Biol Chem 228:923-45 (1957)
- Alhapel A et al. Molecular and functional analysis of nicotinate catabolism in Eubacterium barkeri. Proc Natl Acad Sci U S A 103:12341-6 (2006) doi:10.1073/pnas.0601635103
- Baitsch D et al. Gene cluster on pAO1 of Arthrobacter nicotinovorans involved in degradation of the plant alkaloid nicotine: cloning, purification, and characterization of 2,6-dihydroxypyridine 3-hydroxylase. J Bacteriol 183:5262-7 (2001) doi:10.1128/JB.183.18.5262-5267.2001
- Sachelaru P et al. An alpha/beta-fold C--C bond hydrolase is involved in a central step of nicotine catabolism by Arthrobacter nicotinovorans. J Bacteriol 187:8516-9 (2005) doi:10.1128/JB.187.24.8516-8519.2005
- Gherna RL et al. The bacterial oxidation of nicotine. VI. The metabolism of 2,6-dihydroxypseudooxynicotine. J Biol Chem 240:3669-74 (1965) PMID:5835946
- Galeazzi L et al. Identification of nicotinamide mononucleotide deamidase of the bacterial pyridine nucleotide cycle reveals a novel broadly conserved amidohydrolase family. J Biol Chem 286:40365-75 (2011) doi:10.1074/jbc.M111.275818
